# Protein homeostasis > ubiquitin-proteasome system > ubiquitin-fold protein conjugation > SUMO conjugation (sumoylation) > SUMO E3 ligase activities > E3 ligase (HPY2/NSE2)

Organism: Spirodela polyrhiza
Source: MapMan bin assignment (MapMan store resource 545)

Genes assigned to this bin (1):
- spipo18g0014700

Identifier: 19.2.2.2.4.2
Parent bin: Protein homeostasis > ubiquitin-proteasome system > ubiquitin-fold protein conjugation > SUMO conjugation (sumoylation) > SUMO E3 ligase activities
